Glycine cleavage in Lapidilactobacillus dextrinicus LH506

Genome GCF_008831385.1 (Bacilli); 1 of 5 orthologous groups present.

- Lpd, Dihydrolipoyl dehydrogenase (COG1249; EC 1.8.1.4): LH506_RS03185 (WP_010825986.1, 552 aa), LH506_RS03750 (WP_151425838.1, 446 aa)
Not found in this genome: GcvP1 (COG0403), GcvP2 (COG1003), GcvT (COG0404), GcvH (COG0509)
